EMBL GEMs Kitasatospora cheerisanensis KCTC 2395: Mannan Metabolism
Organism: Kitasatospora cheerisanensis KCTC 2395
6 reactions and 2 genes.
The model file names no subsystems; reactions are grouped by the subsystem or pathway that their identifiers have in BiGG, VMH, KEGG or MetaCyc, so a group may be only a fragment of its pathway.

1. Hydrolysis of galactomannan (extracellular) (GALMAN600a_e)
   149 H2O + Galactomannan (n=600 repeat units mannose, alpha-1,4 man) -> 150 Galactomannan(n=4 repeat units mannose, alpha-1,4 man)  (extracellular space)
   Genes: WP_051653729.1

2. Hydrolysis of galactomannan (extracellular) (GALMAN600b_e)
   99 H2O + Galactomannan (n=600 repeat units mannose, alpha-1,4 man) -> 100 Galactomannan(n=6 repeat units mannose, alpha-1,4 man)  (extracellular space)
   Genes: WP_051653729.1

3. Hydrolysis of galactomannan (extracellular) (GALMAN600c_e)
   124 H2O + Galactomannan (n=600 repeat units mannose, alpha-1,4 man) -> 75 Galactomannan(n=4 repeat units mannose, alpha-1,4 man) + 50 Galactomannan(n=6 repeat units mannose, alpha-1,4 man)  (extracellular space)
   Genes: WP_051653729.1

4. Mannase (MANA3)
   H2O + Mannotetraose -> D-Mannose + Mannotriose (beta-1,4)  (cytosol)
   Genes: WP_035869464.1

5. Mannase (MANA2)
   H2O + Mannotriose (beta-1,4) -> D-Mannose + Mannobiose (beta-1,4)  (cytosol)
   Genes: WP_035869464.1

6. Mannase (MANA1)
   H2O + Mannobiose (beta-1,4) -> 2 D-Mannose  (cytosol)
   Genes: WP_035869464.1

Genes: WP_051653729.1, WP_035869464.1